One subsystem of EMBL GEMs Filimonas lacunae DSM 21054, a genome-scale metabolic model of Filimonas lacunae DSM 21054: 24 reactions and 31 genes.
The model file names no subsystems; reactions are grouped by the subsystem or pathway that their identifiers have in BiGG, VMH, KEGG or MetaCyc, so a group may be only a fragment of its pathway.

- Ethanol + NADP+ <-> Acetaldehyde + H+ + NADPH in the cytosol. Alcohol dehydrogenase (ethanol, NADP) (EC 1.1.1.1, 1.1.1.184, 1.1.1.2), encoded by WP_076378505.1 or WP_076378866.1 or WP_076380203.1.
- D-Glycerate 2-phosphate <-> H2O + Phosphoenolpyruvate in the cytosol. Enolase (EC 4.2.1.11), encoded by WP_076377091.1.
- ADP + H+ + Phosphoenolpyruvate -> ATP + Pyruvate in the cytosol. Pyruvate kinase (EC 2.7.1.40), encoded by WP_076377284.1 or WP_076380166.1.
- CoA + Pyruvate + 2 Oxidized ferredoxin -> Acetyl-CoA + CO2 + H+ + 2 Reduced ferredoxin in the cytosol. Pyruvate-ferredoxin oxidoreductase (EC 1.2.7.1, 1.2.7.11), no gene assigned.
- ATP + H2O + Pyruvate -> AMP + 2 H+ + Phosphoenolpyruvate + Phosphate in the cytosol. Phosphoenolpyruvate synthase (EC 2.7.9.2), encoded by WP_076381407.1.
- D-Glucose 1-phosphate + H2O -> D-Glucose + Phosphate in the periplasm. Glucose-1-phosphatase (EC 3.1.3.10), encoded by WP_076379256.1.
- NAD+ + Dihydrolipolprotein -> H+ + NADH + Lipoylprotein in the cytosol. Glycine-cleavage complex (EC 1.8.1.4), encoded by WP_076380640.1.
- ATP + D-Glucose -> ADP + D-Glucose 6-phosphate + H+ in the cytosol. Hexokinase (D-glucose:ATP) (EC 2.7.1.2), encoded by WP_076376317.1 or WP_076379259.1 or WP_084206377.1.
- D-Glucose 6-phosphate <-> D-Fructose 6-phosphate in the cytosol. Glucose-6-phosphate isomerase (EC 5.3.1.9), encoded by WP_076380667.1.
- D-Fructose 6-phosphate <-> Dihydroxyacetone + Glyceraldehyde 3-phosphate in the cytosol. Fructose 6-phosphate aldolase (EC 4.1.2), no gene assigned.
- D-Fructose 1,6-bisphosphate <-> Dihydroxyacetone phosphate + Glyceraldehyde 3-phosphate in the cytosol. Fructose-bisphosphate aldolase (EC 4.1.2.13), encoded by WP_076381133.1 or WP_076381877.1.
- Dihydroxyacetone phosphate <-> Glyceraldehyde 3-phosphate in the cytosol. Triose-phosphate isomerase (EC 5.3.1.1), encoded by WP_076379379.1 or WP_076380503.1.
- Glyceraldehyde 3-phosphate + NAD+ + Phosphate <-> 3-Phospho-D-glyceroyl phosphate + H+ + NADH in the cytosol. Glyceraldehyde-3-phosphate dehydrogenase (EC 1.2.1.59), encoded by WP_076379380.1 or WP_076381997.1.
- 3-Phospho-D-glyceroyl phosphate + H+ + NADPH -> Glyceraldehyde 3-phosphate + NADP+ + Phosphate in the cytosol. Glyceraldehyde-3-phosphate dehydrogenase (NAD(P)+) (phosphorylating) (EC 1.2.1.59), encoded by WP_076381997.1.
- 3-Phospho-D-glycerate + ATP <-> 3-Phospho-D-glyceroyl phosphate + ADP in the cytosol. Phosphoglycerate kinase (EC 2.7.2.3), encoded by WP_076379379.1.
- ATP + D-Fructose 6-phosphate -> ADP + D-Fructose 1,6-bisphosphate + H+ in the cytosol. Phosphofructokinase (EC 2.7.1.11), encoded by WP_076378290.1 or WP_076380165.1.
- D-Fructose 1,6-bisphosphate + H2O -> D-Fructose 6-phosphate + Phosphate in the cytosol. Fructose-bisphosphatase (EC 3.1.3.11), encoded by WP_076381180.1.
- GTP + Oxaloacetate -> CO2 + GDP + Phosphoenolpyruvate in the cytosol. PEPCK re (EC 4.1.1.32), encoded by WP_076374484.1.
- D-Glycerate 2-phosphate <-> 3-Phospho-D-glycerate in the cytosol. Phosphoglycerate mutase (EC 5.4.2.12), encoded by WP_076379793.1 or WP_076381630.1 or WP_076382470.1.
- Glycogen -> Branching glycogen in the cytosol. 1,4-alpha-glucan branching enzyme (glycogen -> bglycogen) (EC 2.4.1.18), encoded by WP_076378971.1.
- Branching glycogen -> Glycogen in the cytosol. Glycogen debranching enzyme (bglycogen -> glycogen) (EC 2.4.1.18), no gene assigned.
- Glycogen + Phosphate -> D-Glucose 1-phosphate in the cytosol. Glycogen phosphorylase, encoded by WP_076378971.1 or WP_076382170.1 or WP_076382780.1.
- ATP + D-Glucose 1-phosphate + H+ -> ADPglucose + Diphosphate in the cytosol. Glucose-1-phosphate adenylyltransferase (EC 2.7.7.27), encoded by WP_076379256.1.
- ADPglucose -> ADP + Glycogen + H+ in the cytosol. Glycogen synthase (ADPGlc) (EC 2.4.1.21), encoded by WP_076379257.1 or WP_076379672.1.

Genes: WP_076378505.1, WP_076378866.1, WP_076380203.1, WP_076377091.1, WP_076381133.1, WP_076381877.1, WP_076381180.1, WP_076379256.1, WP_076379380.1, WP_076381997.1, WP_076380640.1, WP_076378971.1, WP_076382170.1, WP_076382780.1, WP_076379257.1, WP_076379672.1, WP_076376317.1, WP_076379259.1, WP_084206377.1, WP_076374484.1, WP_076378290.1, WP_076380165.1, WP_076380667.1, WP_076379379.1, WP_076379793.1, WP_076381630.1, WP_076382470.1, WP_076381407.1, WP_076377284.1, WP_076380166.1, WP_076380503.1

Subsystem: Glycolysis / Gluconeogenesis